Organism: Streptomyces lydicamycinicus. Proteins placed by automatic annotation (unreviewed entries).

Sub-pathway: heme O from protoheme
Step 1 of 1: heme o synthase (EC 2.5.1.141). Genes: ctaB (TPA0598_11_01190, A0A0P4RGX1)
  heme b + (2E,6E)-farnesyl diphosphate + H2O = Fe(II)-heme o + diphosphate [RHEA:28070]

Pathway: heme O biosynthesis (porphyrin-containing compound metabolism) in Streptomyces lydicamycinicus.
